# Chlorocyclohexane and chlorobenzene degradation - Kyrpidia tusciae
KEGG pathway bts00361
Organism: Kyrpidia tusciae (Prokaryotes > Bacteria > Bacilli > Kyrpidia)
Derived from the reference map by orthology, which does not show that the pathway is active here.
Class: Metabolism > Xenobiotics biodegradation and metabolism

Reactions:
- Benzene => Phenol. Benzene + Oxygen + NADH + H+ <=> Phenol + NAD+ + H2O (R10042, EC 1.14.13.244). Catalysed by phenol/toluene 2-monooxygenase (NADH) P3/A3: Btus_0961; phenol/toluene 2-monooxygenase (NADH) P1/A1: Btus_0959; phenol/toluene 2-monooxygenase (NADH) P2/A2: Btus_0960.
- Phenol => Catechol. Phenol + Oxygen + NADH + H+ <=> Catechol + NAD+ + H2O (R10043, EC 1.14.13.244). Catalysed by phenol/toluene 2-monooxygenase (NADH) P3/A3: Btus_0961; phenol/toluene 2-monooxygenase (NADH) P1/A1: Btus_0959; phenol/toluene 2-monooxygenase (NADH) P2/A2: Btus_0960.
- 2,5-Dichloro-carboxymethylenebut-2-en-4-olide => 2,5-Dichloro-4-oxohex-2-enedioate. 2,5-Dichloro-carboxymethylenebut-2-en-4-olide + H2O <=> 2,5-Dichloro-4-oxohex-2-enedioate (R06835, EC 3.1.1.45). Catalysed by carboxymethylenebutenolidase: Btus_0998.
- cis-2-Chloro-4-carboxymethylenebut-2-en-1,4-olide => 2-Chloromaleylacetate. cis-2-Chloro-4-carboxymethylenebut-2-en-1,4-olide + H2O <=> 2-Chloromaleylacetate (R05511, EC 3.1.1.45). Catalysed by carboxymethylenebutenolidase: Btus_0998.
- trans-4-Carboxymethylenebut-2-en-4-olide => 2-Maleylacetate. trans-4-Carboxymethylenebut-2-en-4-olide + H2O <=> 2-Maleylacetate (R06838, EC 3.1.1.45). Catalysed by carboxymethylenebutenolidase: Btus_0998.
- cis-4-Carboxymethylenebut-2-en-4-olide => 2-Maleylacetate. cis-4-Carboxymethylenebut-2-en-4-olide + H2O <=> 2-Maleylacetate (R03893, EC 3.1.1.45). Catalysed by carboxymethylenebutenolidase: Btus_0998.
- Protoanemonin => cis-Acetylacrylate. Protoanemonin + H2O <=> cis-Acetylacrylate (R05510, EC 3.1.1.45). Catalysed by carboxymethylenebutenolidase: Btus_0998.
- 4-Chlorocatechol => 5-Chloro-2-hydroxymuconic semialdehyde. 4-Chlorocatechol + Oxygen <=> 5-Chloro-2-hydroxymuconic semialdehyde (R05406, EC 1.13.11.2). Catalysed by catechol 2,3-dioxygenase: Btus_0957, Btus_2070, Btus_2345, Btus_2346.
- 2,3,5-Trichlorodienelactone => 2,3,5-Trichloromaleylacetate. 2,3,5-Trichlorodienelactone + H2O <=> 2,3,5-Trichloromaleylacetate (R09136, EC 3.1.1.45). Catalysed by carboxymethylenebutenolidase: Btus_0998.
